# Vesicle trafficking > endocytic trafficking > ubiquitylated cargo adaptation

Organism: Ananas comosus
Source: MapMan bin assignment (PLAZA 5.0)

Vesicle trafficking > endocytic trafficking > ubiquitylated cargo adaptation > ubiquitin adaptor protein (TOL) (10):
Aco022634, Aco004811, LOC109716810, LOC109718782, LOC109708761, LOC109718289, LOC109714008, Aco004419, Aco007922, Aco010100

Vesicle trafficking > endocytic trafficking > ubiquitylated cargo adaptation > cargo deubiquitination (4):
- Aco007382
- Aco007655
- Aco005400
- Aco026864

Identifier: 22.4.3
Parent bin: Vesicle trafficking > endocytic trafficking
Child terms with annotated genes: Vesicle trafficking > endocytic trafficking > ubiquitylated cargo adaptation > ubiquitin adaptor protein (TOL) (10); Vesicle trafficking > endocytic trafficking > ubiquitylated cargo adaptation > cargo deubiquitination (4)
